MapMan bin: Secondary metabolism > phenolics > flavonoid biosynthesis > aurones > aureusidin synthase
Species: Pisum sativum
Database: MapMan bin assignment (PLAZA 5.0)
Identifier: 9.2.2.8.1
Parent bin: Secondary metabolism > phenolics > flavonoid biosynthesis > aurones

Genes assigned to this bin (3):
- Psat0s1919g0160
- Psat1g206360
- Psat3g113960
